AGORA2 Eubacterium eligens ATCC 27750: Terpenoid backbone biosynthesis
Organism: Eubacterium eligens ATCC 27750
13 reactions and 10 genes.

reaction | equation | compartment | EC | gene rule | PMID
DXPS: 1-deoxy-D-xylulose 5-phosphate synthase | Glyceraldehyde 3-phosphate + proton + Pyruvate => Carbon dioxide + 1-deoxy-D-xylulose 5-phosphate | cytosol | 4.1.3.37 | 515620.4.1014.peg or 515620.4.494.peg | -
DXPRIr: 1-deoxy-D-xylulose reductoisomerase, reversible | 1-deoxy-D-xylulose 5-phosphate + proton + Nicotinamide adenine dinucleotide phosphate - reduced <=> 2-C-methyl-D-erythritol 4-phosphate + Nicotinamide adenine dinucleotide phosphate | cytosol | 1.1.1.267 | g.1895.peg.2248 | -
MEPCT: 2-C-methyl-D-erythritol 4-phosphate cytidylyltransferase | 2-C-methyl-D-erythritol 4-phosphate + CTP + proton => 4-(cytidine 5-diphospho)-2-C-methyl-D-erythritol + Diphosphate | cytosol | 2.7.7.60 | g.1895.peg.1920 | -
CDPMEK: 4-(cytidine 5-diphospho)-2-C-methyl-D-erythritol kinase | 4-(cytidine 5-diphospho)-2-C-methyl-D-erythritol + ATP => 2-phospho-4-(cytidine 5-diphospho)-2-C-methyl-D-erythritol + ADP + proton | cytosol | 2.7.1.148 | g.1895.peg.444 | -
MECDPS: 2-C-methyl-D-erythritol 2,4-cyclodiphosphate synthase | 2-phospho-4-(cytidine 5-diphospho)-2-C-methyl-D-erythritol => 2-C-methyl-D-erythritol 2,4-cyclodiphosphate + CMP | cytosol | 4.6.1.12 | g.1895.peg.2510 | -
MECDPDH2: 2C-methyl-D-erythritol 2,4 cyclodiphosphate dehydratase | 2-C-methyl-D-erythritol 2,4-cyclodiphosphate + Nicotinamide adenine dinucleotide - reduced => 1-hydroxy-2-methyl-2-(E)-butenyl 4-diphosphate + Water + Nicotinamide adenine dinucleotide | cytosol | 1.17.7.1 | g.1895.peg.2415 | -
DMPPS: 1-hydroxy-2-methyl-2-(E)-butenyl 4-diphosphate reductase (dmpp) | 1-hydroxy-2-methyl-2-(E)-butenyl 4-diphosphate + proton + Nicotinamide adenine dinucleotide - reduced => Dimethylallyl diphosphate + Water + Nicotinamide adenine dinucleotide | cytosol | 1.17.1.2 | g.1895.peg.2341 or g.1895.peg.2584 | -
DMPPS2r: 4-hydroxy-3-methylbut-2-enyl diphosphate reductase (NADP), reversible | 1-hydroxy-2-methyl-2-(E)-butenyl 4-diphosphate + proton + Nicotinamide adenine dinucleotide phosphate - reduced <=> Dimethylallyl diphosphate + Water + Nicotinamide adenine dinucleotide phosphate | cytosol | 1.17.1.2 | g.1895.peg.2584 or g.1895.peg.2341 | -
IPDPS: 1-hydroxy-2-methyl-2-(E)-butenyl 4-diphosphate reductase (ipdp) | 1-hydroxy-2-methyl-2-(E)-butenyl 4-diphosphate + proton + Nicotinamide adenine dinucleotide - reduced => Water + Isopentenyl diphosphate + Nicotinamide adenine dinucleotide | cytosol | 1.17.1.2 | g.1895.peg.2341 or g.1895.peg.2584 | -
GGTT: geranylgeranyltranstransferase | 2-trans,6-trans,10-trans-geranylgeranyl diphosphate(3-) + Isopentenyl diphosphate => all-trans-Pentaprenyl diphosphate + Diphosphate | cytosol | 2.5.1.81 | g.1895.peg.1820 | -
PPTT: trans-pentaprenyltranstransferase | Isopentenyl diphosphate + all-trans-Pentaprenyl diphosphate => all-trans-Hexaprenyl diphosphate + Diphosphate | cytosol | 2.5.1.90 | g.1895.peg.1820 | -
HEXTT: trans-hexaprenyltranstransferase | all-trans-Hexaprenyl diphosphate + Isopentenyl diphosphate => all-trans-Heptaprenyl diphosphate + Diphosphate | cytosol | 2.5.1.30 | g.1895.peg.1820 and unknown gene | -
IPDPS2: isopentenyl-diphosphateNAD(P)+ oxidoreductase | 1-hydroxy-2-methyl-2-(E)-butenyl 4-diphosphate + proton + Nicotinamide adenine dinucleotide phosphate - reduced => Water + Isopentenyl diphosphate + Nicotinamide adenine dinucleotide phosphate | cytosol | 1.17.1.2 | g.1895.peg.2341 or g.1895.peg.2584 | -

Genes: g.1895.peg.444, g.1895.peg.2341, g.1895.peg.2584, g.1895.peg.2248, 515620.4.1014.peg, 515620.4.494.peg, g.1895.peg.1820, g.1895.peg.2415, g.1895.peg.2510, g.1895.peg.1920